KBase model GCF_000152245.2: genome-scale metabolic model of Eubacterium callanderi

The model has 1082 reactions, 1031 metabolites and 787 genes. Metabolites by compartment: cytosol 933, extracellular space 98.
The model file names no subsystems; reactions are grouped by the subsystem or pathway that their identifiers have in BiGG, VMH, KEGG or MetaCyc, so a group may be only a fragment of its pathway.

Subsystems (reactions, genes):
- Reactions with no subsystem: 230, 176
- Exchange and demand reactions: 100, 0
- Glycerophospholipid metabolism: 91, 17
- Transport: 53, 60
- Transport, Inner Membrane: 39, 40
- Purine metabolism: 38, 36
- Pyrimidine metabolism: 33, 33
- Porphyrin and chlorophyll metabolism: 33, 18
- Fatty acid biosynthesis: 20, 14
- Glycine, serine and threonine metabolism: 19, 31
- Phenylalanine, tyrosine and tryptophan biosynthesis: 19, 16
- Cysteine and methionine metabolism: 17, 25
- Glycolysis / Gluconeogenesis: 16, 25
- Arginine and proline metabolism: 16, 15
- Amino sugar and nucleotide sugar metabolism: 16, 24
- Alanine, aspartate and glutamate metabolism: 15, 20
- Folate biosynthesis: 13, 8
- Fatty acid elongation: 12, 2
- Ubiquinone and other terpenoid-quinone biosynthesis: 12, 7
- Pantothenate and CoA biosynthesis: 11, 9
- Nicotinate and nicotinamide metabolism: 11, 13
- Histidine metabolism: 10, 10
- Terpenoid backbone biosynthesis: 10, 6
- Glyoxylate and dicarboxylate metabolism: 9, 12
- Riboflavin metabolism: 9, 5
- Lysine biosynthesis: 9, 6
- Starch and sucrose metabolism: 9, 6
- Valine, leucine and isoleucine biosynthesis: 9, 8
- Pentose phosphate pathway: 9, 15
- Vitamin B6 metabolism: 8, 7
- One carbon pool by folate: 8, 6
- Inorganic Ion Transport and Metabolism: 8, 21
- Pyruvate metabolism: 8, 9
- Peptidoglycan biosynthesis: 7, 5
- Thiamine metabolism: 7, 4
- Valine, leucine and isoleucine degradation: 7, 5
- Streptomycin biosynthesis: 6, 8
- Fructose and mannose metabolism: 6, 11
- Citrate cycle (TCA cycle): 6, 5
- Cofactor and Prosthetic Group Biosynthesis: 5, 12
- Pentose and glucuronate interconversions: 5, 17
- Propanoate metabolism: 5, 7
- Glutathione metabolism: 4, 5
- Transport, extracellular: 4, 5
- Glycerolipid metabolism: 4, 13
- Fatty Acid Degradation: 4, 2
- Butanoate metabolism: 4, 5
- Lysine degradation: 3, 4
- Carotenoid biosynthesis: 3, 1
- Methane metabolism: 3, 9
- Nitrogen metabolism: 3, 2
- Transport, Vacuolar: 3, 2
- Galactose metabolism: 3, 14
- D-Glutamine and D-glutamate metabolism: 3, 3
- Oxidative Phosphorylation: 3, 1
- Benzoate degradation: 2, 4
- Naphthalene degradation: 2, 2
- Phosphonate and phosphinate metabolism: 2, 2
- Carbon fixation in photosynthetic organisms: 2, 11
- superpathway of chorismate metabolism: 2, 1
- Alternate Carbon Metabolism: 2, 4
- Tyrosine metabolism: 2, 1
- Phenylalanine metabolism: 2, 3
- D-Alanine metabolism: 2, 1
- long-chain fatty acid activation: 2, 1
- Valine, leucine, and isoleucine metabolism: 2, 1
- beta-Alanine metabolism: 2, 0
- S-adenosyl-L-methionine cycle I: 1, 1
- (aminomethyl)phosphonate degradation: 1, 1
- Cysteine Metabolism: 1, 2
- Taurine and hypotaurine metabolism: 1, 1
- Purine and Pyrimidine Biosynthesis: 1, 2
- glycerol degradation I: 1, 1
- catechol degradation to beta-ketoadipate: 1, 1
- superpathway of phospholipid biosynthesis I (bacteria): 1, 2
- Peptidoglycan Metabolism: 1, 1
- Lipoic acid metabolism: 1, 1
- rubber biosynthesis: 1, 1
- glycerol degradation V: 1, 4
- superpathway of methylglyoxal degradation: 1, 2
- acetoin degradation: 1, 3
- Selenocompound metabolism: 1, 1
- 1,2-propanediol biosynthesis from lactate (engineered): 1, 1
- Methionine and cysteine metabolism: 1, 1
- Biotin metabolism: 1, 1
- Central Metabolism: 1, 6
- Channel-type facilitator: 1, 5
- Biosynthesis of siderophore group nonribosomal peptides: 1, 1
- Nucleotide Metabolism: 1, 1
- Aminobenzoate degradation: 1, 1
- superpathway of histidine, purine, and pyrimidine biosynthesis: 1, 2
- Transport, Outer Membrane Porin: 1, 1
- sedoheptulose bisphosphate bypass: 1, 1
- Transport, periplasmatic: 1, 1
- Fatty acid activation: 1, 1
- L-carnitine degradation I: 1, 1
- Xylene degradation: 1, 1
- L-lysine biosynthesis I: 1, 0
- L-isoleucine degradation I: 1, 0
- poly(ribitol phosphate) wall teichoic acid biosynthesis I (B. subtilis): 1, 0
- enterobacterial common antigen biosynthesis: 1, 0
- L-leucine degradation I: 1, 0
- trehalose biosynthesis I: 1, 0
- Fatty Acid Metabolism: 1, 0
- UTP and CTP dephosphorylation II: 1, 0
- Toluene degradation: 1, 0
- Teichoic acid biosynthesis: 1, 0

Biomass reaction GramPositiveBiomass auto biomass: 41.2914 ATP + 0.00793966 NAD + 0.00793966 NADP + 0.00793966 CoA + 0.00793966 FAD + 0.00793966 Pyridoxal phosphate + 0.00793966 S-Adenosyl-L-methionine + 0.261005 L-Glutamate + 0.00793966 Heme + 0.00793966 Mn2+ + 0.409331 Glycine + 0.00793966 Zn2+ + 0.267561 L-Alanine + 0.0424026 GTP + 0.323695 L-Lysine + 0.148326 L-Aspartate + 0.00793966 GSH + 0.00793966 Sulfate + 0.193398 L-Arginine + 0.0261242 CTP + 0.261005 L-Glutamine + 0.216753 L-Serine + 0.00793966 TPP + 0.00793966 Cu2+ + 0.113498 L-Methionine + 0.0282247 UTP + 0.00793966 Ca2+ + 0.0544956 L-Tryptophan + 0.176189 L-Phenylalanine + 41.257 H+ + 0.11104 L-Tyrosine + 0.056954 L-Cysteine + 0.00793966 Tetrahydrofolate + 0.00793966 Cl- + 0.34746 L-Leucine + 0.0141089 dATP + 0.00793966 Putrescine + 0.0819482 L-Histidine + 0.161028 L-Proline + 0.148326 L-Asparagine + 0.00793966 Co2+ + 0.307716 L-Valine + 0.186842 L-Threonine + 0.00793966 Calomide + 0.00793966 10-Formyltetrahydrofolate + 0.00793966 K+ + 0.00793966 Riboflavin + 0.0127652 dGTP + 0.00793966 Mg + 0.00793966 Spermidine + 0.270429 L-Isoleucine + 0.00793966 5-Methyltetrahydrofolate + 0.0127652 dCTP + 0.0141089 TTP + 0.00793966 Siroheme + 0.00180606 Bactoprenyl diphosphate + 0.00793966 Fe2+ + 0.00793966 fe3 + 0.00180606 tcam + 0.00793966 ACP + 0.00793966 2-Demethylmenaquinone 8 + 0.00793966 Menaquinone 8 + 0.00858713 phosphatidylethanolamine dioctadecanoyl + 0.00858713 Phosphatidylglycerol dioctadecanoyl + 0.00793966 Ubiquinone-8 + 0.00180606 Peptidoglycan polymer (n subunits) + 0.00180606 glycerol teichoic acid (n=45), linked, unsubstituted + 0.00180606 glycerol teichoic acid (n=45), linked, D-ala substituted + 0.00180606 glycerol teichoic acid (n=45), linked, glucose substituted + 0.00858713 Diisoheptadecanoylphosphatidylethanolamine + 0.00858713 Dianteisoheptadecanoylphosphatidylethanolamine + 0.00858713 Diisoheptadecanoylphosphatidylglycerol + 0.00858713 Dianteisoheptadecanoylphosphatidylglycerol + 0.00180606 Stearoyllipoteichoic acid (n=24), linked, unsubstituted + 0.00180606 Isoheptadecanoyllipoteichoic acid (n=24), linked, unsubstituted + 0.00180606 Anteisoheptadecanoyllipoteichoic acid (n=24), linked, unsubstituted + 0.00180606 Stearoyllipoteichoic acid (n=24), linked, glucose substituted + 0.00180606 Isoheptadecanoyllipoteichoic acid (n=24), linked, glucose substituted + 0.00180606 Anteisoheptadecanoyllipoteichoic acid (n=24), linked, glucose substituted + 0.00180606 Stearoyllipoteichoic acid (n=24), linked, N-acetyl-D-glucosamine + 0.00180606 Isoheptadecanoyllipoteichoic acid (n=24), linked, N-acetyl-D-glucosamine + 0.00180606 Anteisoheptadecanoyllipoteichoic acid (n=24), linked, N-acetyl-D-glucosamine + 0.00180606 Stearoyllipoteichoic acid (n=24), linked, D-alanine substituted + 0.00180606 Isoheptadecanoyllipoteichoic acid (n=24), linked, D-alanine substituted + 0.00180606 Anteisoheptadecanoyllipoteichoic acid (n=24), linked, D-alanine substituted + 0.00858713 Stearoylcardiolipin (B. subtilis) + 0.00858713 Isoheptadecanoylcardiolipin (B. subtilis) + 0.00858713 Anteisoheptadecanoylcardiolipin (B. subtilis) + Protein biosynthesis + DNA replication + RNA transcription => 45.354 H2O + 41.257 ADP + 41.2491 Phosphate + 0.184894 PPi + 0.00793966 Dimethylbenzimidazole + 0.00793966 Cobinamide + Biomass + 0.00793966 apo-ACP + 0.00722423 Peptidoglycan polymer (n-1 subunits)